16bestgem Chordaria linearis: ceramide de novo biosynthesis
Organism: Chordaria linearis
3 reactions and 7 genes.

- palmitoyl-CoA + L-serine + H+ -> 3-dehydrosphinganine + CO2 + CoA in the cytosol. Palmitoyl-CoA:L-serine C-palmitoyltransferase (decarboxylating), encoded by (C_linearis_contig20_5090_1) or (C_linearis_contig69_14199_1) or (C_linearis_contig12_1852_1).
- 3-dehydrosphinganine + NADPH + H+ -> sphinganine + NADP+ in the cytosol. Sphinganine:NADP+ 3-oxidoreductase, encoded by (C_linearis_contig2_4739_1) or (C_linearis_contig13_2208_1).
- an acyl-CoA + sphinganine -> a dihydroceramide + CoA + H+ in the cytosol. RXN-7792, encoded by (C_linearis_contig7_14599_1) or (C_linearis_contig61_13439_1).

Genes: C_linearis_contig2_4739_1, C_linearis_contig13_2208_1, C_linearis_contig7_14599_1, C_linearis_contig61_13439_1, C_linearis_contig20_5090_1, C_linearis_contig69_14199_1, C_linearis_contig12_1852_1